# Phenazine biosynthesis - Intrasporangium calvum
KEGG pathway ica00405
Organism: Intrasporangium calvum (Prokaryotes > Bacteria > Actinomycetota > Intrasporangium)
Derived from the reference map by orthology, which does not show that the pathway is active here.
Only part of this genome's gene assignments is listed here.
Class: Metabolism > Biosynthesis of other secondary metabolites

Reactions:
  Chorismate => Anthranilate. Chorismate + L-Glutamine <=> Anthranilate + Pyruvate + L-Glutamate (R00986, EC 4.1.3.27). Catalysed by anthranilate synthase component I: Intca_1637.
